Coenzyme metabolism > iron-sulfur cluster assembly machinery > plastidial SUF system > assembly phase > SUF-BCD scaffold complex
Triticum aestivum, MapMan bin assignment (PLAZA 5.0)

Identifier: 7.11.1.1.1
Parent bin: Coenzyme metabolism > iron-sulfur cluster assembly machinery > plastidial SUF system > assembly phase
Child terms with annotated genes: Coenzyme metabolism > iron-sulfur cluster assembly machinery > plastidial SUF system > assembly phase > SUF-BCD scaffold complex > component SUF-B (3); Coenzyme metabolism > iron-sulfur cluster assembly machinery > plastidial SUF system > assembly phase > SUF-BCD scaffold complex > component SUF-C (3); Coenzyme metabolism > iron-sulfur cluster assembly machinery > plastidial SUF system > assembly phase > SUF-BCD scaffold complex > component SUF-D (3)

Coenzyme metabolism > iron-sulfur cluster assembly machinery > plastidial SUF system > assembly phase > SUF-BCD scaffold complex > component SUF-B (3):
- LOC123071288 (UPF0051 protein slr0074)
- LOC123062484 (UPF0051 protein slr0074)
- TraesCS3D03G0766200

Coenzyme metabolism > iron-sulfur cluster assembly machinery > plastidial SUF system > assembly phase > SUF-BCD scaffold complex > component SUF-C (3):
LOC123085776, LOC123092225, LOC123097564

Coenzyme metabolism > iron-sulfur cluster assembly machinery > plastidial SUF system > assembly phase > SUF-BCD scaffold complex > component SUF-D (3):
LOC123056662, LOC123076045, LOC123067188
